Organism: Rubinisphaera brasiliensis DSM 5305. Proteins placed by automatic annotation (unreviewed entries).

Member: UDP-3-O-(3-hydroxymyristoyl)glucosamine N-acyltransferase (EC 2.3.1.191). Genes: lpxD (Plabr_4570, F0SN98)
  a UDP-3-O-[(3R)-3-hydroxyacyl]-alpha-D-glucosamine + a (3R)-hydroxyacyl-[ACP] = a UDP-2-N,3-O-bis[(3R)-3-hydroxyacyl]-alpha-D-glucosamine + holo-[ACP] + H(+) [RHEA:53836]

Pathway: LPS lipid A biosynthesis (bacterial outer membrane biogenesis) in Rubinisphaera brasiliensis DSM 5305.
